# Cell cycle organisation > mitosis and meiosis > meiotic recombination > meiotic crossover > RTR Holliday junction dissolution complex > topoisomerase component TOP3-alpha

Organism: Secale cereale
Source: MapMan bin assignment (PLAZA 5.0)

Genes assigned to this bin (1):
- GWHGASIY037807

Identifier: 13.3.5.5.3.2
Parent bin: Cell cycle organisation > mitosis and meiosis > meiotic recombination > meiotic crossover > RTR Holliday junction dissolution complex
